Organism: Zea mays
Source: MapMan bin assignment (MapMan store resource 537)

Genes assigned to this bin (1):
- LOC100272927 (uncharacterized LOC100272927)

MapMan bin: Multi-process regulation > pyrophosphate homeostasis > plastidial pyrophosphatase
Identifier: 27.7.2
Parent bin: Multi-process regulation > pyrophosphate homeostasis
